Central Metabolism in Loktanella litorea DSM 29433
Subsystem of EMBL GEMs Loktanella litorea DSM 29433, a genome-scale metabolic model of Loktanella litorea DSM 29433. It holds 5 reactions and 7 genes.
The model file names no subsystems; reactions are grouped by the subsystem or pathway that their identifiers have in BiGG, VMH, KEGG or MetaCyc, so a group may be only a fragment of its pathway.

1. Glycerol-3-phosphate dehydrogenase (FAD), EC 1.1.99.5
   FAD + Glycerol 3-phosphate => Dihydroxyacetone phosphate + FADH2  (cytosol)
   Genes: WP_090205625.1

2. Gamma-hydroxybutyrate dehydrogenase (NADPH), EC 1.1.1.-, 1.1.1.
   H+ + NADPH + Succinic semialdehyde <=> Gamma-hydroxybutyrate + NADP+  (cytosol)
   Genes: WP_090210590.1

3. Inositol 2-dehydrogenase, EC 1.1.1.18
   Myo-Inositol + NAD+ => H+ + NADH + 2-Inosose  (cytosol)
   Genes: WP_090202756.1 or WP_090204282.1

4. 3-oxoacid CoA-transferase (Succinyl-CoA: acetoacetate), EC 2.8.3.5
   Acetoacetate + Succinyl-CoA => Acetoacetyl-CoA + Succinate  (cytosol)
   Genes: WP_090210254.1 or WP_090210256.1 or (WP_090210254.1 and WP_090210256.1)

5. Pyruvate,phosphate dikinase., EC 2.7.9.1
   ATP + Phosphate + Pyruvate => AMP + H+ + Phosphoenolpyruvate + Diphosphate  (cytosol)
   Genes: WP_090206275.1

Genes: WP_090205625.1, WP_090210590.1, WP_090202756.1, WP_090204282.1, WP_090210254.1, WP_090210256.1, WP_090206275.1